5-phospho-alpha-D-ribose 1-diphosphate biosynthesis in Candidatus Endolissoclinum faulkneri L5

Class: Metabolic intermediate biosynthesis. Proteins placed by automatic annotation (unreviewed entries).

Sub-pathway: 5-phospho-alpha-D-ribose 1-diphosphate from D-ribose 5-phosphate (route I)
Step 1 of 1: ribose-phosphate diphosphokinase (EC 2.7.6.1). Genes: prs (P856_25, V9TRU2)
  D-ribose 5-phosphate + ATP = 5-phospho-alpha-D-ribose 1-diphosphate + AMP + H(+) [RHEA:15609]
